Flowering under drought stress

Organism: Brassica napus
Source: Plant Reactome R-BNA-9928785

Inferred computationally, by protein orthology, from the curated rice pathway; names of forms and residue numbers follow that pathway's proteins.

Part of: Responses to stimuli: abiotic stimuli and stresses
Child pathways:
- Severe drought
- Mild drought

Genes (sub-pathways included) (54): ABF3.1, GSBRNA2T00004499001, GSBRNA2T00005150001, GSBRNA2T00005626001, GSBRNA2T00013874001, GSBRNA2T00019493001, GSBRNA2T00020516001, GSBRNA2T00021004001, GSBRNA2T00037383001, GSBRNA2T00039036001, GSBRNA2T00045264001, GSBRNA2T00072057001, GSBRNA2T00078727001, GSBRNA2T00098081001, GSBRNA2T00104323001, GSBRNA2T00107454001, GSBRNA2T00113551001, GSBRNA2T00118670001, GSBRNA2T00119620001, GSBRNA2T00127731001, GSBRNA2T00130775001, GSBRNA2T00135487001, GSBRNA2T00135488001, GSBRNA2T00146143001, GSBRNA2T00150315001, GSBRNA2T00151724001, GSBRNA2T00153650001, GSBRNA2T00153802001, GSBRNA2T00154048001, LOC106358161, LOC106363379, LOC106368850, LOC106370742, LOC106379110, LOC106390407, LOC106390804, LOC106395474, LOC106397022, LOC106400147, LOC106400775, LOC106410476, LOC106410484, LOC106424466, LOC106424649, LOC106424669, LOC106428080, LOC106429451, LOC106433851, LOC106438428, LOC106438938, LOC106453223, LOC111197726, LOC111202200, LOC125609154